Glycogen biosynthesis in Spirosoma rhododendri

Class: Glycan biosynthesis. Proteins placed by automatic annotation (unreviewed entries).

Other members. Genes: glgB (HH216_18940, A0A7L5DTE9)
